Pathway: Sulfur relay system - Pseudobacillus badius
KEGG pathway bbad04122
Organism: Pseudobacillus badius (Prokaryotes > Bacteria > Bacilli > Pseudobacillus)
Genes are placed on KEGG's reference pathway by orthology. The organism may not use every step.
Class: Genetic Information Processing > Folding, sorting and degradation

Interactions and regulation (reference wiring, genes placed by orthology)
K7T73_13730 [iscS]/K7T73_13945 [iscS]/K7T73_14865 [iscS] activates K7T73_11330 [TST].
moaD activates K7T73_08885 [MOCS2B].
K7T73_13730 [iscS]/K7T73_13945 [iscS]/K7T73_14865 [iscS] activates thiI.
thiI binds K7T73_07485 [thiF]/K7T73_08895 [thiF].

Genes
K7T73_13730: cysteine desulfurase [K04487; EC 2.8.1.7]
K7T73_13945: IscS subfamily cysteine desulfurase [K04487; EC 2.8.1.7]
K7T73_14865: cysteine desulfurase [K04487; EC 2.8.1.7]
K7T73_11330: sulfurtransferase [K01011; EC 2.8.1.1, 2.8.1.2]
mnmA (K7T73_13725): tRNA 2-thiouridine(34) synthase MnmA [K00566; EC 2.8.1.13]
K7T73_08885: molybdenum cofactor biosynthesis protein MoaE [K03635; EC 2.8.1.12]
moaA (K7T73_08870): GTP 3',8-cyclase MoaA [K03639; EC 4.1.99.22]
moaD (K7T73_08880): molybdopterin converting factor subunit 1 [K03636]
moaC (K7T73_08890): cyclic pyranopterin monophosphate synthase MoaC [K03637; EC 4.6.1.17]
K7T73_08865: MogA/MoaB family molybdenum cofactor biosynthesis protein [K03638; EC 2.7.7.75]
thiI (K7T73_14860): tRNA 4-thiouridine(8) synthase ThiI [K03151; EC 2.8.1.4]
K7T73_07485: ThiF family adenylyltransferase [K03148; EC 2.7.7.73]
K7T73_08895: ThiF family adenylyltransferase [K03148; EC 2.7.7.73]
